# Sarcosinemia (SMP0120521, PW121776)

Organism: Mus musculus
Category: Metabolite Pathway / Disease
Propagated by homology from PW000199

## Description
Sarcosinemia (SAR), also known as hypersarcosinemia, sarcosine dehydrogenase complex deficiency, SARDH deficiency, SARDHD or SARD deficiency, is an autosomal recessive metabolic disorder leading to increased levels of the amino acid sarcosine in blood plasma, as well as increased levels of sarcosine excreted in urine. SAR can be caused by a mutation, either homozygous or compound heterozygous, in the SARDH gene which codes for the sarcosine dehydrogenase enzyme. This enzyme converts sarcosine to glycine, and its absence leads to an increase in the amount of sarcosine in the body. It can also potentially be caused by a lack of folate, as folate is used in the sarcosine dehydrogenase reaction, and even with a working enzyme, the lack of substrates can prevent the conversion from occurring, leading to the same effects. The condition has been associated with mental and motor retardation, visual impairment, however other cases have been detected with no mental or physical abnormalities other than increased sarcosine levels, so it is possible that the defect is benign, or that there exist some phenotypes that are more severe than others, or unknown disorders present in the cases showing symptoms. Sarcosine can be formed from a series of reactions starting with trimethylglycine. This, along with homocysteine, react using betaine-homocysteine S-methyltransferase to form L-methionine, as well as dimethylglycine. The dimethylglycine then enters the mitochondrial matrix, and interacts with dimethylglycine dehydrogenase along with a water molecule, forming formadehyde and sarcosine. Sarcosine can also be formed in a reversible reaction from S-adenosylmethionine and glycine, using glycine N-methyltransferase as the enzyme, and forming S-adenosylhomocysteine as another product. Normally, sarcosine can interact with sarcosine dehydrogenase in the mitochondria, forming both formaldehyde and glycine. However, in this disorder, the gene encoding sarcosine dehydrogenase has been mutated and the protein is not produced, preventing this reaction from occurring. This leads to an increased concentration of sarcosine, which leads to the effects of the condition.

## Reactions and transport
1. Adenosine triphosphate + Glyceric acid <=> Adenosine diphosphate + 3-Phosphoglyceric acid; EC 2.7.1.31; in Cytosol
2. NAD + 3-Phosphoglyceric acid <=> NADH + Phosphohydroxypyruvic acid; enzyme: D-3-phosphoglycerate dehydrogenase (Phgdh); EC 1.1.1.95; in Cytosol
3. Phosphohydroxypyruvic acid + L-Glutamic acid <=> Oxoglutaric acid + Phosphoserine; enzyme: Phosphoserine aminotransferase (Psat1); EC 2.6.1.52; in Cytosol
4. Phosphoserine + Water => Phosphate + L-Serine; enzyme: Phosphoserine phosphatase (Psph); EC 3.1.3.3; in Cytosol
5. L-Serine <=> Ammonia + Pyruvic acid; enzyme: L-serine dehydratase/L-threonine deaminase (Srr); in Cytosol
6. L-Serine + Pyruvic acid <=> Hydroxypyruvic acid + L-Alanine; enzyme: Serine--pyruvate aminotransferase (Agxt); in Mitochondrion
7. L-Serine => D-Serine; enzyme: L-serine dehydratase/L-threonine deaminase (Sds); in Cytosol
8. L-Serine + Homocysteine => Water + L-Cystathionine; enzyme: Cystathionine beta-synthase (Cbs); EC 4.2.1.22; in Cytosol
9. L-Cystathionine + Water => L-Cysteine + Ammonia + 2-Ketobutyric acid; enzyme: Cystathionine gamma-lyase (Cth); EC 4.4.1.1; in Cytosol
10. Adenosine triphosphate + L-Serine + L-Seryl-tRNA => Adenosine monophosphate + L-Seryl-tRNA(Ser) + Pyrophosphate; enzyme: Serine--tRNA ligase, cytoplasmic (Sars1); EC 6.1.1.11; in Cytoplasm
11. Betaine + Homocysteine => Dimethylglycine + L-Methionine; enzyme: Betaine--homocysteine S-methyltransferase 1 (Bhmt2); EC 2.1.1.5; in Cytosol
12. Water + Dimethylglycine => Sarcosine + Formaldehyde; enzyme: Pyruvate dehydrogenase phosphatase regulatory subunit, mitochondrial (Pdpr); EC 1.5.8.4; in Mitochondrion
13. Water + Sarcosine => Glycine + Formaldehyde; enzyme: Pyruvate dehydrogenase phosphatase regulatory subunit, mitochondrial (Pdpr); EC 1.5.8.3; in Mitochondrial Matrix
14. Succinyl-CoA + Glycine => Coenzyme A + 5-Aminolevulinic acid; enzyme: Serine palmitoyltransferase 3 (Sptlc3); EC 2.3.1.37; in Mitochondrion
15. Glycine + Pyruvic acid <=> L-Alanine + Glyoxylic acid; enzyme: Serine--pyruvate aminotransferase (Agxt); in Mitochondrion
16. Glycine + L-Arginine <=> Orotidylic acid + Guanidoacetic acid; enzyme: Glycine amidinotransferase, mitochondrial (Gatm); EC 2.1.4.1; in Mitochondrion
17. S-Adenosylhomocysteine + Guanidoacetic acid => Creatine + S-Adenosylmethionine; enzyme: Guanidinoacetate N-methyltransferase (Gamt); EC 2.1.1.2; in Cytosol
18. Glycine + Glycyl-tRNA + Adenosine triphosphate => Adenosine monophosphate + Glycyl-tRNA(Gly) + Pyrophosphate; enzyme: Glycine--tRNA ligase (Gars1); EC 6.1.1.14; in Cytoplasm
19. Acetyl-CoA + Glycine => Coenzyme A + L-2-Amino-3-oxobutanoic acid; enzyme: Serine palmitoyltransferase 3 (Sptlc3); EC 2.3.1.29; in Mitochondrial Matrix
20. L-2-Amino-3-oxobutanoic acid => Carbon dioxide + Aminoacetone; in Mitochondrial Inner Membrane
21. Oxygen + Water + Aminoacetone => Ammonia + Hydrogen peroxide + Pyruvaldehyde; EC 1.4.3.4; in Mitochondrial Outer Membrane
22. NAD + Pyruvaldehyde => Water + Pyruvic acid + NADH; enzyme: Aldehyde dehydrogenase, mitochondrial (Aldh16a1); EC 1.2.1.3; in Mitochondrial Matrix
23. S-Adenosylhomocysteine + Sarcosine <=> Glycine + S-Adenosylmethionine; EC 2.1.1.20; in Cytosol
24. 5,10-Methylene-THF + Glycine + Water <=> L-Serine + Tetrahydrofolic acid; EC 2.1.2.1; in Mitochondrial Matrix
25. Tetrahydrofolic acid + L-Serine <=> Glycine + 5,10-Methylene-THF + Water; enzyme: Serine hydroxymethyltransferase, cytosolic (Shmt1); EC 2.1.2.1; in Cytosol
26. (R)-lipoic acid + Glycine => Carbon dioxide + 8-[(Aminomethyl)sulfanyl]-6-sulfanyloctanoic acid; enzyme: Glycine dehydrogenase [decarboxylating], mitochondrial (Gldc); EC 1.4.4.2; in Mitochondrion
27. 8-[(Aminomethyl)sulfanyl]-6-sulfanyloctanoic acid + Tetrahydrofolic acid => Ammonia + Dihydrolipoate + 5,10-Methylene-THF; enzyme: Aminomethyltransferase, mitochondrial (Amt); EC 2.1.2.10; in Mitochondrion
28. NAD + Dihydrolipoate => (R)-lipoic acid + NADH; enzyme: Glutathione reductase, mitochondrial (Gsr); EC 1.8.1.4; in Mitochondrion

## Linked pathways
Gluconeogenesis (SMP0000128) via 3-Phosphoglyceric acid; Sphingolipid Metabolism (SMP0000034) via L-Serine; Glycolysis (SMP0000040) via 3-Phosphoglyceric acid; Pyruvate Metabolism (SMP0000060) via Pyruvic acid; Cysteine Metabolism (SMP0000013) via L-Cysteine

## Proteins
Glutathione reductase, mitochondrial (Gsr, P47791); Serine hydroxymethyltransferase, cytosolic (Shmt1, P50431); S-methylmethionine--homocysteine S-methyltransferase BHMT2 (Bhmt2, Q91WS4); Cystathionine gamma-lyase (Cth, Q8VCN5); Cystathionine beta-synthase (Cbs, Q91WT9); Serine palmitoyltransferase 3 (Sptlc3, Q8BG54); Pyruvate dehydrogenase phosphatase regulatory subunit, mitochondrial (Pdpr, Q7TSQ8); D-3-phosphoglycerate dehydrogenase (Phgdh, Q61753); Phosphoserine aminotransferase (Psat1, Q99K85); Glycine--tRNA ligase (Gars1, Q9CZD3); L-serine dehydratase/L-threonine deaminase (Sds, Q8VBT2); Phosphoserine phosphatase (Psph, Q99LS3); Serine--tRNA ligase, cytoplasmic (Sars1, P26638); Serine--pyruvate aminotransferase, mitochondrial (Agxt, O35423); Guanidinoacetate N-methyltransferase (Gamt, O35969); Glycine amidinotransferase, mitochondrial (Gatm, Q9D964); Aldehyde dehydrogenase family 16 member A1 (Aldh16a1, Q571I9); Serine racemase (Srr, Q9QZX7); Aminomethyltransferase, mitochondrial (Amt, Q8CFA2); Glycine dehydrogenase (decarboxylating), mitochondrial (Gldc, Q91W43)

## Metabolites
(R)-lipoic acid; 2-Ketobutyric acid; 3-Phosphoglyceric acid; 5,10-Methylene-THF; 5-Aminolevulinic acid; 8-[(Aminomethyl)sulfanyl]-6-sulfanyloctanoic acid; Acetyl-CoA; Adenosine diphosphate; Adenosine monophosphate; Adenosine triphosphate; Aminoacetone; Ammonia; Carbon dioxide; Coenzyme A; Creatine; D-Serine; Dihydrolipoate; Dimethylglycine; Formaldehyde; Glyceric acid; Glycine; Glyoxylic acid; Guanidoacetic acid; Homocysteine; Hydrogen peroxide; Hydroxypyruvic acid; L-2-Amino-3-oxobutanoic acid; L-Alanine; L-Arginine; L-Cystathionine; L-Cysteine; L-Glutamic acid; L-Methionine; L-Serine; NAD; NADH; Orotidylic acid; Oxoglutaric acid; Oxygen; Phosphate; Phosphohydroxypyruvic acid; Phosphoserine; Pyrophosphate; Pyruvaldehyde; Pyruvic acid; S-Adenosylhomocysteine; S-Adenosylmethionine; Sarcosine; Succinyl-CoA; Tetrahydrofolic acid; Water; Betaine

## References
PMID 5936868, PMID 19468303, PMID 15489334, PMID 7792602, PMID 7958964, PMID 8058062, PMID 10712613